PlantSEED subsystem: Photorespiration (oxidative C2 cycle)

Organism: Vitis vinifera. PlantSEED functional roles with their genes and reactions; genes were assigned by protein similarity to curated Arabidopsis enzymes.

Ribulose bisphosphate carboxylase large chain (EC 4.1.1.39)
  genes: GSVIVT01013856001
  O2 + D-Ribulose 1,5-bisphosphate => 2 H+ + 3-Phosphoglycerate + 2-Phosphoglycolate
  H2O + CO2 + D-Ribulose 1,5-bisphosphate <=> 2 H+ + 2 3-Phosphoglycerate
Ribulose bisphosphate carboxylase small chain (EC 4.1.1.39)
  genes: GSVIVT01029221001, GSVIVT01008288001
  O2 + D-Ribulose 1,5-bisphosphate => 2 H+ + 3-Phosphoglycerate + 2-Phosphoglycolate
  H2O + CO2 + D-Ribulose 1,5-bisphosphate <=> 2 H+ + 2 3-Phosphoglycerate
D-glycerate 3-kinase (EC 2.7.1.31), plant type
  genes: GSVIVT01017163001
  ATP + Glycerate <=> ADP + H+ + 3-Phosphoglycerate
Glutamate-glyoxylate aminotransferase (EC 2.6.1.4)
  genes: GSVIVT01004084001
  2-Oxoglutarate + Glycine <=> L-Glutamate + Glyoxalate
L-alanine:glyoxylate aminotransferase (EC 2.6.1.44)
  genes: GSVIVT01004084001, GSVIVT01024609001, GSVIVT01030227001, GSVIVT01022201001, GSVIVT01037237001
  2-Oxoglutarate + Glycine <=> L-Glutamate + Glyoxalate
  L-Alanine + Glyoxalate <=> Pyruvate + Glycine
Glycolate oxidase (EC 1.1.3.15)
  genes: GSVIVT01016714001, GSVIVT01016712001, GSVIVT01021520001, GSVIVT01038078001
  O2 + Glycolate => H2O2 + Glyoxalate
Serine--glyoxylate aminotransferase (EC 2.6.1.45)
  genes: GSVIVT01037237001
  Glyoxalate + L-Serine <=> Glycine + Hydroxypyruvate
NADH-dependent hydroxypyruvate reductase (EC 1.1.1.29)
  genes: GSVIVT01024012001
  NAD + Glycerate <=> NADH + H+ + Hydroxypyruvate
5,10-methenyltetrahydrofolate to 5-formyltetrahydrofolate hydrolase
  genes: GSVIVT01009226001, GSVIVT01003857001, GSVIVT01003859001, GSVIVT01003856001, GSVIVT01003852001, GSVIVT01003862001, GSVIVT01022843001, GSVIVT01008954001, GSVIVT01021046001, GSVIVT01035348001
  H2O + 5-10-Methenyltetrahydrofolate <=> H+ + 5-Formyltetrahydrofolate
Phosphoglycolate phosphatase (EC 3.1.3.18)
  genes: GSVIVT01003477001, GSVIVT01005385001
  H2O + 2-Phosphoglycolate => Phosphate + Glycolate
Serine hydroxymethyltransferase (EC 2.1.2.1)
  genes: GSVIVT01009226001, GSVIVT01003857001, GSVIVT01003859001, GSVIVT01003856001, GSVIVT01003852001, GSVIVT01003862001, GSVIVT01022843001, GSVIVT01008954001, GSVIVT01021046001, GSVIVT01035348001
  H2O + Glycine + 5-10-Methylenetetrahydrofolate <=> L-Serine + Tetrahydrofolate
Aminomethyltransferase (glycine cleavage system T protein) (EC 2.1.2.10)
  genes: GSVIVT01012702001
  NAD + Glycine + Tetrahydrofolate <=> NADH + CO2 + NH3 + 5-10-Methylenetetrahydrofolate
Dihydrolipoamide dehydrogenase of glycine cleavage system, L protein (EC 1.8.1.4)
  genes: GSVIVT01017638001
  NAD + Glycine + Tetrahydrofolate <=> NADH + CO2 + NH3 + 5-10-Methylenetetrahydrofolate
Glycine cleavage system H protein
  genes: GSVIVT01013175001, GSVIVT01015819001, GSVIVT01012063001
  NAD + Glycine + Tetrahydrofolate <=> NADH + CO2 + NH3 + 5-10-Methylenetetrahydrofolate
Glycine dehydrogenase [decarboxylating] (glycine cleavage system P protein) (EC 1.4.4.2)
  genes: GSVIVT01015211001, GSVIVT01035408001
  NAD + Glycine + Tetrahydrofolate <=> NADH + CO2 + NH3 + 5-10-Methylenetetrahydrofolate

Class: Central Carbon

MetaCyc pathways covered: photorespiration